Cell cycle organisation > mitosis and meiosis > sister chromatid separation > cohesin regulator complex
Chenopodium quinoa, MapMan bin assignment (PLAZA 5.0)

Identifier: 13.3.4.1
Parent bin: Cell cycle organisation > mitosis and meiosis > sister chromatid separation
Child terms with annotated genes: Cell cycle organisation > mitosis and meiosis > sister chromatid separation > cohesin regulator complex > component SMC1/TTN8 (2); Cell cycle organisation > mitosis and meiosis > sister chromatid separation > cohesin regulator complex > component SMC3/TTN7 (2); Cell cycle organisation > mitosis and meiosis > sister chromatid separation > cohesin regulator complex > mitotic-specific Kleisin-type component SCC1 (6); Cell cycle organisation > mitosis and meiosis > sister chromatid separation > cohesin regulator complex > meiotic-specific Kleisin-type component SYN1 (2); Cell cycle organisation > mitosis and meiosis > sister chromatid separation > cohesin regulator complex > component SCC3 (2)

Cell cycle organisation > mitosis and meiosis > sister chromatid separation > cohesin regulator complex > component SMC1/TTN8 (2):
LOC110733116, LOC110734356

Cell cycle organisation > mitosis and meiosis > sister chromatid separation > cohesin regulator complex > component SMC3/TTN7 (2):
LOC110683529, LOC110688203

Cell cycle organisation > mitosis and meiosis > sister chromatid separation > cohesin regulator complex > mitotic-specific Kleisin-type component SCC1 (6):
LOC110698583, AUR62018742, LOC110736375, LOC110732511, LOC110701044, LOC110704967

Cell cycle organisation > mitosis and meiosis > sister chromatid separation > cohesin regulator complex > meiotic-specific Kleisin-type component SYN1 (2):
AUR62012290, AUR62022930

Cell cycle organisation > mitosis and meiosis > sister chromatid separation > cohesin regulator complex > component SCC3 (2):
- LOC110725892 (sister-chromatid cohesion protein 3-like)
- AUR62026692
